Purine nucleoside salvage in Anoplopoma fimbria

Class: Purine metabolism. Proteins placed by automatic annotation (unreviewed entries).

Member: purine-nucleoside phosphorylase (EC 2.4.2.1). Genes: PNPH (C3KH91)
  inosine + phosphate = alpha-D-ribose 1-phosphate + hypoxanthine [RHEA:27646]
  guanosine + phosphate = alpha-D-ribose 1-phosphate + guanine [RHEA:13233]
  2'-deoxyguanosine + phosphate = 2-deoxy-alpha-D-ribose 1-phosphate + guanine [RHEA:27738]
  2'-deoxyinosine + phosphate = 2-deoxy-alpha-D-ribose 1-phosphate + hypoxanthine [RHEA:27750]
